A KEGG organism pathway
Organism: Halomonas piscis (Prokaryotes > Bacteria > other Gammaproteobacteria > Halomonas)
Derived from the reference map by orthology, which does not show that the pathway is active here.

Reactions
1-Hydroxymethylnaphthalene => 1-Naphthaldehyde. 1-Hydroxymethylnaphthalene + NAD+ <=> 1-Naphthaldehyde + NADH + H+ (R06917, EC 1.1.1.1). Catalysed by S-(hydroxymethyl)glutathione dehydrogenase / alcohol dehydrogenase: P1P91_04330.
(2-Naphthyl)methanol => 2-Naphthaldehyde. (2-Naphthyl)methanol + NAD+ <=> 2-Naphthaldehyde + NADH + H+ (R06927, EC 1.1.1.1). Catalysed by S-(hydroxymethyl)glutathione dehydrogenase / alcohol dehydrogenase: P1P91_04330.

This pathway is Naphthalene degradation - Halomonas piscis.
KEGG pathway hpis00626
Class: Metabolism > Xenobiotics biodegradation and metabolism
